Organism: Marchantia polymorpha
Source: MapMan bin assignment (PLAZA 5.0)

Genes assigned to this bin (1):
- Mapoly0072s0083

MapMan bin: RNA biosynthesis > transcriptional regulation > transcriptional repression > PPD-KIX repressor complex > component KIX
Identifier: 15.5.51.7.2
Parent bin: RNA biosynthesis > transcriptional regulation > transcriptional repression > PPD-KIX repressor complex
